Target: Gtf2f2
Organism: Mus musculus (translated from human by orthology)
Evidence: text mining, prediction, high-throughput screens or automatic expansion of pathway diagrams; not curated as such by hand
Identifier: Q8R0A0
Protein name: General transcription factor IIF subunit 2

Text-mined or predicted regulation:
- Smad5 (SMAD family member 5) induces transcription of Gtf2f2 [ExTRI; PMID 23219993]
- Tbp (TATA-box-binding protein) induces transcription of Gtf2f2 [ExTRI; PMID 16330756]
- Transcription factors without a cited paper, each regulates transcription of Gtf2f2: Cebpa, Ctcf, E2f1, E2f4, Ets1, Fos, Foxa1, Gata3, Hnf4a, Mitf, Runx1, Sox2, Spi1, Stat1, Tfap2c, Znf263 [PAZAR, DoRothEA confidence D]; Otx2, Snapc4 [ReMap, DoRothEA confidence D]; Tcf7 [HOCOMOCO, ReMap, DoRothEA confidence C]